Protein glycosylation in Thelohanellus kitauei

Class: Protein modification. Proteins placed by automatic annotation (unreviewed entries).

Member: alpha-1,3-mannosyl-glycoprotein 2-beta-N-acetylglucosaminyltransferase (EC 2.4.1.101). Genes: RF11_03068 (A0A0C2IWL5), RF11_09718 (A0A0C2J3N2), RF11_09723 (A0A0C2J3N6), RF11_09722 (A0A0C2JSS9), RF11_06556 (A0A0C2M0L9), RF11_02874 (A0A0C2MAU4), RF11_02879 (A0A0C2MAW6), RF11_11060 (A0A0C2MQ72), RF11_02880 (A0A0C2MR07), RF11_11059 (A0A0C2MZ41), RF11_00846 (A0A0C2N1H4), RF11_09726 (A0A0C2NEN9)
  N(4)-(alpha-D-Man-(1->3)-[alpha-D-Man-(1->3)-[alpha-D-Man-(1->6)]-alpha-D-Man-(1->6)]-beta-D-Man-(1->4)-beta-D-GlcNAc-(1->4)-beta-D-GlcNAc)-L-asparaginyl-[protein] (N-glucan mannose isomer 5A1,2) + UDP-N-acetyl-alpha-D-glucosamine = N(4)-{beta-D-GlcNAc-(1->2)-alpha-D-Man-(1->3)-[alpha-D-Man-(1->3)-[alpha-D-Man-(1->6)]-alpha-D-Man-(1->6)]-beta-D-Man-(1->4)-beta-D-GlcNAc-(1->4)-beta-D-GlcNAc}-L-asparaginyl-[protein] + UDP + H(+) [RHEA:11456]
Member: UDP-N-acetylglucosamine--dolichyl-phosphate N-acetylglucosaminephosphotransferase (EC 2.7.8.15). Genes: RF11_01006 (A0A0C2IBN4)
  a di-trans,poly-cis-dolichyl phosphate + UDP-N-acetyl-alpha-D-glucosamine = an N-acetyl-alpha-D-glucosaminyl-diphospho-di-trans,poly-cis-dolichol + UMP [RHEA:13289]
Member: alpha-1,6-mannosyl-glycoprotein 6-beta-N-acetylglucosaminyltransferase (EC 2.4.1.155). Genes: RF11_06906 (A0A0C2MWC2)
  N(4)-{beta-D-GlcNAc-(1->2)-[beta-D-GlcNAc-(1->4)]-alpha-D-Man-(1->3)-[beta-D-GlcNAc-(1->2)-alpha-D-Man-(1->6)]-beta-D-Man-(1->4)-beta-D-GlcNAc-(1->4)-beta-D-GlcNAc}-L-asparaginyl-[protein] + UDP-N-acetyl-alpha-D-glucosamine = N(4)-{beta-D-GlcNAc-(1->2)-[beta-D-GlcNAc-(1->4)]-alpha-D-Man-(1->3)-[beta-D-GlcNAc-(1->2)-[beta-D-GlcNAc-(1->6)]-alpha-D-Man-(1->6)]-beta-D-Man-(1->4)-beta-D-GlcNAc-(1->4)-beta-D-GlcNAc}-L-asparaginyl-[protein] + UDP + H(+) [RHEA:16921]
Member: dolichyl-diphosphooligosaccharide--protein glycotransferase (EC 2.4.99.18). Genes: RF11_01695 (A0A0C2JSW9)
  a di-trans,poly-cis-dolichyl diphosphooligosaccharide + L-asparaginyl-[protein] = N(4)-(oligosaccharide-(1->4)-N-acetyl-beta-D-glucosaminyl-(1->4)-N-acetyl-beta-D-glucosaminyl)-L-asparaginyl-[protein] + a di-trans,poly-cis-dolichyl diphosphate + H(+) [RHEA:22980]
Member: galactosylgalactosylxylosylprotein 3-beta-glucuronosyltransferase (EC 2.4.1.135). Genes: RF11_08748 (A0A0C2MWV8)
  3-O-(beta-D-galactosyl-(1->3)-beta-D-galactosyl-(1->4)-beta-D-xylosyl)-L-seryl-[protein] + UDP-alpha-D-glucuronate = 3-O-(beta-D-GlcA-(1->3)-beta-D-Gal-(1->3)-beta-D-Gal-(1->4)-beta-D-Xyl)-L-seryl-[protein] + UDP + H(+) [RHEA:24168]
Other members. Genes: RF11_00611 (A0A0C2I6N3), RF11_03443 (A0A0C2IF63), RF11_00851 (A0A0C2II90), RF11_12013 (A0A0C2IL87), RF11_15261 (A0A0C2IMY2), RF11_06816 (A0A0C2ISE7), RF11_00610 (A0A0C2IVI2), RF11_08943 (A0A0C2J103), RF11_11897 (A0A0C2J1Z4), RF11_02857 (A0A0C2JIC1), RF11_14694 (A0A0C2JNY9), RF11_07632 (A0A0C2JZW7), RF11_00612 (A0A0C2M960), RF11_07099 (A0A0C2MD02), RF11_14335 (A0A0C2MK71), RF11_11045 (A0A0C2MQ60), RF11_06817 (A0A0C2MW00), RF11_11899 (A0A0C2MX15), RF11_13411 (A0A0C2N026), RF11_14676 (A0A0C2N402), RF11_07630 (A0A0C2N6G8), RF11_11898 (A0A0C2N6H4)
